# Phytohormone action > auxin > perception and signal transduction

Organism: Arabidopsis thaliana
Source: MapMan bin assignment (MapMan store resource 532)

Phytohormone action > auxin > perception and signal transduction > substrate adaptor of regulatory SCF ubiquitin ligase (TIR1/AFB) (6):
- AFB2 (auxin signaling F-box 2)
- AFB3 (auxin signaling F-box 3)
- AFB4 (RNI-like superfamily protein)
- AFB5 (auxin F-box protein 5)
- GRH1 (GRR1-like protein 1)
- TIR1 (F-box/RNI-like superfamily protein)

Phytohormone action > auxin > perception and signal transduction > transcriptional repressor (IAA/AUX) (29):
- IAA30 (indole-3-acetic acid inducible 30)
- IAA34 (indole-3-acetic acid inducible 34)
- IAA29 (indole-3-acetic acid inducible 29)
- IAA1 (indole-3-acetic acid inducible)
- IAA6 (indole-3-acetic acid 6)
- IAA11 (indole-3-acetic acid inducible 11)
- ATAUX2-11 (AUX/IAA transcriptional regulator family protein)
- AXR3 (AUX/IAA transcriptional regulator family protein)
- IAA28 (indole-3-acetic acid inducible 28)
- PAP1
- PAP2
- IAA32 (indole-3-acetic acid inducible 32)
- IAA20 (indole-3-acetic acid inducible 20)
- IAA15 (indole-3-acetic acid inducible 15)
- IAA10 (indoleacetic acid-induced protein 10)
- IAA8 (indoleacetic acid-induced protein 8)
- IAA13 (auxin-induced protein 13)
- IAA2 (indole-3-acetic acid inducible 2)
- IAA18 (indole-3-acetic acid inducible 18)
- IAA5 (indole-3-acetic acid inducible 5)
- IAA19 (indole-3-acetic acid inducible 19)
- IAA12 (AUX/IAA transcriptional regulator family protein)
- IAA33 (indole-3-acetic acid inducible 33)
- IAA14 (indole-3-acetic acid inducible 14)
- IAA9 (indole-3-acetic acid inducible 9)
- SHY2 (AUX/IAA transcriptional regulator family protein)
- IAA31 (indole-3-acetic acid inducible 31)
- IAA7 (indole-3-acetic acid 7)
- IAA16 (indoleacetic acid-induced protein 16)

Phytohormone action > auxin > perception and signal transduction > transcriptional co-repressor (TPL/TPR) (5):
- TPR2
- TPR3
- TPR1
- TPL (Transducin family protein / WD-40 repeat family protein)
- WSIP2 (WUS-interacting protein 2)

Phytohormone action > auxin > perception and signal transduction > signal mediator (ARF7/ARF19) (2):
NPH4, ARF19

Identifier: 11.2.2
Parent bin: Phytohormone action > auxin
Child terms with annotated genes: Phytohormone action > auxin > perception and signal transduction > substrate adaptor of regulatory SCF ubiquitin ligase (TIR1/AFB) (6); Phytohormone action > auxin > perception and signal transduction > transcriptional repressor (IAA/AUX) (29); Phytohormone action > auxin > perception and signal transduction > transcriptional co-repressor (TPL/TPR) (5); Phytohormone action > auxin > perception and signal transduction > signal mediator (ARF7/ARF19) (2)
